Glutamate metabolism in Labrenzia suaedae DSM 22153
Subsystem of EMBL GEMs Labrenzia suaedae DSM 22153, a genome-scale metabolic model of Labrenzia suaedae DSM 22153. It holds 4 reactions and 6 genes.
The model file names no subsystems; reactions are grouped by the subsystem or pathway that their identifiers have in BiGG, VMH, KEGG or MetaCyc, so a group may be only a fragment of its pathway.

reaction | equation | compartment | EC | gene rule | PMID
GLNS: Glutamine synthetase | ATP + L-Glutamate + Ammonium → ADP + L-Glutamine + H+ + Phosphate | cytosol | 6.3.1.2 | WP_073008435.1 or WP_073013716.1 | -
GLUN: Glutaminase | L-Glutamine + H2O → L-Glutamate + Ammonium | cytosol | 6.3.5.5 | WP_073007539.1 | -
GLUDxi: Glutamate dehydrogenase  NAD | L-Glutamate + H2O + NAD+ → 2-Oxoglutarate + H+ + NADH + Ammonium | cytosol | 1.4.1.4 | WP_073014699.1 | -
GLUSy: Glutamate synthase (NADPH) | 2-Oxoglutarate + L-Glutamine + H+ + NADPH → 2 L-Glutamate + NADP+ | cytosol | 1.4.1.13 | WP_073013642.1 and WP_073013643.1 | -